One subsystem of AGORA2 Coprococcus eutactus ERR1022301, a genome-scale metabolic model of Coprococcus eutactus ERR1022301, version 2.01: 3 reactions and 1 gene.

1. carbamate hydro-lyase, EC 4.2.1.104
   Cyanate + H2O => Carbamate  (cytosol)
   Genes: ERR1022301.contigs.RAST.CDS.1114
   MetaNetX MNXR17227

2. carbamate hydro-lyase, EC 4.2.1.104
   Carbamate + 2 H+ <=> CO2 + Ammonium  (cytosol)
   Genes: ERR1022301.contigs.RAST.CDS.1114
   MetaNetX MNXR81877

3. Cyanate C-N-lyase
   Cyanate + H+ + Bicarbonate <=> Carbamate + CO2  (cytosol)
   Genes: ERR1022301.contigs.RAST.CDS.1114

Subsystem: Nitrogen metabolism